One subsystem of Gut microbiome atlas model msp_1607c, a genome-scale metabolic model of unclassified Olsenella (metagenomic species pangenome msp_1607c): 11 reactions.
The model file names no subsystems; reactions are grouped by the subsystem or pathway that their identifiers have in BiGG, VMH, KEGG or MetaCyc, so a group may be only a fragment of its pathway.

reaction | equation | compartment | EC | gene rule | PMID
beta-D-Glucoside glucohydrolase | H2O + CELB => 2 beta-D-Glucose | cytosol | 3.2.1.21 | - | -
1,4-beta-D-Glucan glucohydrolase | H2O + CELB => 2 D-Glucose | cytosol | 3.2.1.74, 3.2.1.21 | - | -
Amylomaltase (maltotriose) | Maltose + Amylotriose <=> D-Glucose + Maltotetraose | cytosol | 2.4.1.25 | - | -
Amylomaltase (maltotetraose) | Maltose + Maltotetraose <=> D-Glucose + Maltopentaose | cytosol | 2.4.1.25 | - | -
Amylomaltase (maltopentaose) | Maltose + Maltopentaose <=> D-Glucose + Maltohexaose | cytosol | 2.4.1.25 | - | -
1,4-alpha-D-Glucan:orthophosphate alpha-D-glucosyltransferase | Phosphate + H+ + Starch <=> Glucose-1-phosphate + Amylose | cytosol | 2.4.1.1 | - | -
ATP:alpha-D-glucose-1-phosphate adenyltransferase | ATP + Glucose-1-phosphate <=> PPi + ADPglucose | cytosol | 2.7.7.27 | - | -
Cyclomaltodextrin dextrin-hydrolase (decyclizing) | H2O + Cyclomaltodextrin => Maltodextrin | cytosol | 3.2.1.54 | - | -
D-Glucoside glucohydrolase | H2O + D-Glucoside => D-Glucose + ROH | cytosol | 3.2.1.21 | - | -
1,4-alpha-D-Glucan maltohydrolase | Starch => 4 D-Glucose + Maltose | cytosol | 3.2.1.2 | - | -
alpha-D-Glucoside glucohydrolase | H2O + Maltose => 2 D-Glucose | cytosol | 3.2.1.20 | - | -

Subsystem: Starch and sucrose metabolism